Betaine biosynthesis via choline pathway in Marinobacter lipolyticus SM19

Class: Amine and polyamine biosynthesis. Proteins placed by automatic annotation (unreviewed entries).

Sub-pathway: betaine aldehyde from choline (cytochrome c reductase route)
Step 1 of 1: choline dehydrogenase (EC 1.1.99.1). Genes: MARLIPOL_10121 (R8B092)
  choline + A = betaine aldehyde + AH2 [RHEA:17433]

Not placed at a step:
Other members. Genes: betI (MARLIPOL_10131, R8B081)
